Organism: Brevibacterium luteolum. Proteins placed by automatic annotation (unreviewed entries).

Sub-pathway: UMP from uracil
Step 1 of 1: uracil phosphoribosyltransferase (EC 2.4.2.9). Genes: upp (CJ198_04115, A0A2N6PIL3)
  UMP + diphosphate = 5-phospho-alpha-D-ribose 1-diphosphate + uracil [RHEA:13017]

Sub-pathway: UMP from uridine
Step 1 of 1: uridine/cytidine kinase (EC 2.7.1.48). Genes: CJ198_10970 (A0A2N6PFW0)
  uridine + ATP = UMP + ADP + H(+) [RHEA:16825]
  cytidine + ATP = CMP + ADP + H(+) [RHEA:24674]

Pathway: UMP biosynthesis via salvage pathway (pyrimidine metabolism) in Brevibacterium luteolum.
